# RNA biosynthesis > RNA polymerase II-dependent transcription > transcription co-activation > SAGA complex > SPT recruitment module > assembly platform component TRA1

Organism: Elaeis guineensis
Source: MapMan bin assignment (PLAZA 5.0)

Genes assigned to this bin (4):
- p5.00_sc00040_p0047
- p5.00_sc00212_p0005
- p5.00_sc00040_p0046
- p5.00_sc00212_p0006

Identifier: 15.3.4.3.3.1
Parent bin: RNA biosynthesis > RNA polymerase II-dependent transcription > transcription co-activation > SAGA complex > SPT recruitment module
